Organism: Brachypodium distachyon
Source: MapMan bin assignment (PLAZA 5.0)

Genes assigned to this bin (3):
- Bradi1g16660
- LOC100821811 (pyruvate decarboxylase 1)
- LOC100828933 (pyruvate decarboxylase 2)

MapMan bin: Carbohydrate metabolism > fermentation > acetic acid biosynthesis > pyruvate decarboxylase (PDC)
Identifier: 3.11.1.1
Parent bin: Carbohydrate metabolism > fermentation > acetic acid biosynthesis
